Pathway: Hypertrophic cardiomyopathy - Leopardus geoffroyi (Geoffroy's cat)
KEGG pathway lgf05410
Organism: Leopardus geoffroyi (Geoffroy's cat) (Eukaryotes > Animals > Mammals > Carnivora)
Genes are placed on KEGG's reference pathway by orthology. The organism may not use every step.
Class: Human Diseases > Cardiovascular disease

Hypertrophic cardiomyopathy (HCM) is a primary myocardial disorder with an autosomal dominant pattern of inheritance that is characterized by hypertrophy of the left ventricles with histological features of myocyte hypertrophy, myfibrillar disarray, and interstitial fibrosis. HCM is one of the most common inherited cardiac disorders, with a prevalence in young adults of 1 in 500. Hundreds of mutations in the genes that encode protein constituents of the sarcomere have been identified in HCM. These mutations increase the Ca2+ sensitivity of cardiac myofilaments. Increased myofilament Ca2+ sensitivity is expected to increase the ATP utilization by actomyosin at submaximal Ca2+ concentrations, which might cause an imbalance in energy supply and demand in the heart under severe stress. The inefficient use of ATP suggests that an inability to maintain normal ATP levels could be the central abnormality. This theory might be supported by the discovery of the role of a mutant PRKAG2 gene in HCM, which in active form acts as a central sensing mechanism protecting cells from depletion of ATP supplies. The increase in the myfilament Ca2+ sensitivity well account for the diastolic dysfunction of model animals as well as human patients of HCM. It has been widely proposed that left ventricular hypertrophy is not a primary manifestation but develops as compensatory response to sarcomere dysfunction.

## Interactions and regulation (reference wiring, genes placed by orthology)
* Key: -> activation, -| inhibition, => induced expression, =| repressed expression, --- binding, -+- dissociation, ..> indirect effect, -/- lost interaction, ... state change.
* LAMA1/LAMA2 --- DAG1
* DAG1 --- DAG1
* DAG1 --- DMD
* DMD --- ACTB/ACTG1
* ITGB1 group (ITGB1, ITGB3, ITGB4, ITGB5, ITGB6, ITGB7, ITGB8) --- ACTB/ACTG1
* SSPN --- the complex of SGCD + SGCG/SGCZ + SGCB + SGCA/SGCE
* DTNA --- the complex of SNTA1/SNTB2/SNTB1 + NOS1 + DMD
* CAV3 --- NOS1
* TNNC1 --- TNNT2
* TNNT2 --- TPM1 group (TPM1, TPM2, TPM3, TPM4)
* ACTC1 --- TPM1 group; MYH7/MYH6
* MYH7/MYH6 --- MYL3; MYL2
* MYBPC3 --- MYH7/MYH6

## Genes
* ACE (123603907): (RefSeq) angiotensin-converting enzyme isoform X1 [K01283; EC 3.4.15.1]
* TNF (123609595): tumor necrosis factor superfamily, member 2 [K03156]
* CACNA1C (123591276): voltage-dependent calcium channel L type alpha-1C [K04850]
* CACNA1D (123605748): voltage-dependent calcium channel L type alpha-1D [K04851]
* CACNA1F (123595280): voltage-dependent calcium channel L type alpha-1F [K04853]
* CACNA1S (123586917): voltage-dependent calcium channel L type alpha-1S [K04857]
* CACNA2D1 (123606385): voltage-dependent calcium channel alpha-2/delta-1 [K04858]
* CACNA2D2 (123605657): voltage-dependent calcium channel alpha-2/delta-2 [K04859]
* CACNA2D3 (123605757): voltage-dependent calcium channel alpha-2/delta-3 [K04860]
* CACNA2D4 (123590060): voltage-dependent calcium channel alpha-2/delta-4 [K04861]
* CACNB1 (123603582): voltage-dependent calcium channel beta-1 [K04862]
* CACNB2 (123589987): voltage-dependent calcium channel beta-2 [K04863]
* CACNG1 (123603945): voltage-dependent calcium channel gamma-1 [K04866]
* CACNG2 (123591470): voltage-dependent calcium channel gamma-2 [K04867]
* CACNG3 (123588958): voltage-dependent calcium channel gamma-3 [K04868]
* CACNG4 (123603946): voltage-dependent calcium channel gamma-4 [K04869]
* CACNG5 (123603948): voltage-dependent calcium channel gamma-5 [K04870]
* CACNG6 (123578622): voltage-dependent calcium channel gamma-6 [K04871]
* CACNG7 (123578625): voltage-dependent calcium channel gamma-7 [K04872]
* CACNG8 (123578623): voltage-dependent calcium channel gamma-8 [K04873]
* RYR2 (123576415): (RefSeq) ryanodine receptor 2 isoform X1 [K04962]
* IL6 (123606540): interleukin 6 [K05405]
* IGF1 (123590772): insulin-like growth factor 1 [K05459]
* LAMA1 (123588483): laminin, alpha 1/2 [K05637]
* LAMA2 (123608997): laminin, alpha 1/2 [K05637]
* ACTB (123589369): actin beta/gamma 1 [K05692]
* ACTG1 (123604130): actin beta/gamma 1 [K05692]
* ITGB1 (123590499): (RefSeq) integrin beta-1 isoform X1 [K05719]
* SLC8A2 (123578752): solute carrier family 8 (sodium/calcium exchanger) [K05849]
* SLC8A1 (123581194): solute carrier family 8 (sodium/calcium exchanger) [K05849]
* SLC8A3 (123581986): solute carrier family 8 (sodium/calcium exchanger) [K05849]
* ATP2A2 (123588216): P-type Ca2+ transporter type 2A [K05853; EC 7.2.2.10]
* ATP2A1 (123589548): P-type Ca2+ transporter type 2A [K05853; EC 7.2.2.10]
* ATP2A3 (123603155): P-type Ca2+ transporter type 2A [K05853; EC 7.2.2.10]
* TNNC1 (123605718): troponin C, slow skeletal and cardiac muscles [K05865]
* DAG1 (123607489): dystroglycan 1 [K06265]
* ITGA2B (123603824): (RefSeq) integrin alpha-IIb [K06476]
* ITGA1 (123576854): (RefSeq) integrin alpha-1 isoform X1 [K06480]
* ITGA2 (123576841): (RefSeq) integrin alpha-2 [K06481]
* ITGA3 (123603485): (RefSeq) integrin alpha-3 isoform X1 [K06482]
* ITGA4 (123599162): (RefSeq) integrin alpha-4 isoform X1 [K06483]
* ITGA5 (123592026): (RefSeq) integrin alpha-5 [K06484]
* ITGA6 (123599080): (RefSeq) integrin alpha-6 isoform X1 [K06485]
* ITGAV (123599190): (RefSeq) integrin alpha-V [K06487]
* ITGB3 (123603873): (RefSeq) integrin beta-3 [K06493]
* ITGB4 (123604016): (RefSeq) integrin beta-4 isoform X1 [K06525]
* ITGA7 (123590053): integrin alpha 7 [K06583]
* ITGA8 (123592072): integrin alpha 8 [K06584]
* ITGA9 (123575817): integrin alpha 9 [K06585]
* ITGA10 (123598599): integrin alpha 10 [K06586]
* ITGA11 (123582817): integrin alpha 11 [K06587]
* ITGB5 (123610995): integrin beta 5 [K06588]
* ITGB6 (123598973): integrin beta 6 [K06589]
* ITGB7 (123591946): integrin beta 7 [K06590]
* ITGB8 (123606531): integrin beta 8 [K06591]
* PRKAA1 (123577342): 5'-AMP-activated protein kinase, catalytic alpha subunit [K07198; EC 2.7.11.31]
* PRKAA2 (123597962): 5'-AMP-activated protein kinase, catalytic alpha subunit [K07198; EC 2.7.11.31]
* PRKAB1 (123588255): 5'-AMP-activated protein kinase, regulatory beta subunit [K07199]
* PRKAB2 (123598585): 5'-AMP-activated protein kinase, regulatory beta subunit [K07199]
* PRKAG1 (123591044): 5'-AMP-activated protein kinase, regulatory gamma subunit [K07200]
* PRKAG3 (123599478): 5'-AMP-activated protein kinase, regulatory gamma subunit [K07200]
* PRKAG2 (123607140): 5'-AMP-activated protein kinase, regulatory gamma subunit [K07200]
* DES (123599509): desmin [K07610]
* TPM3 (123586689): tropomyosin 3 [K09290]
* AGT (123576492): angiotensinogen [K09821]
* MYL2 (123587525): myosin regulatory light chain 2 [K10351]
* DMD (123595244): dystrophin [K10366]
* TPM1 (123582905): tropomyosin 1 [K10373]
* TPM2 (123593562): tropomyosin 2 [K10374]
* TPM4 (123605466): tropomyosin 4 [K10375]
* TNNT2 (123586911): troponin T, cardiac muscle [K12045]
* ACTC1 (123583221): actin, alpha cardiac muscle [K12314]
* SGCD (123575699): delta-sarcoglycan [K12563]
* SGCG (123585844): gamma-sarcoglycan [K12564]
* SGCA (123603479): alpha-sarcoglycan [K12565]
* SGCB (123596004): beta-sarcoglycan [K12566]
* TTN (123599147): titin [K12567; EC 2.7.11.1]
* MYBPC3 (123601654): myosin-binding protein C, cardiac-type [K12568]
* EMD (123594582): emerin [K12569]
* LMNA (123585861): lamin A/C [K12641]
* MYL3 (123605591): myosin light chain 3 [K12749]
* CAV3 (123605931): caveolin 3 [K12959]
* NOS1 (123587304): nitric-oxide synthase, brain [K13240; EC 1.14.13.39]
* TGFB1 (123578892): transforming growth factor beta-1 [K13375]
* TGFB2 (123586509): transforming growth factor beta-2 [K13376]
* TGFB3 (123584103): transforming growth factor beta-3 [K13377]
* EDN1 (123608027): endothelin-1 [K16366]
* MYH7 (123583405): myosin heavy chain 6/7 [K17751]
* MYH6 (123583410): myosin heavy chain 6/7 [K17751]
* SSPN (123590151): sarcospan [K22194]
* SNTA1 (123580300): alpha-syntrophin [K24063]
* SNTB2 (123579368): beta-syntrophin [K24064]
* SNTB1 (123585530): beta-syntrophin [K24064]
* DTNA (123588110): dystrobrevin alpha [K26998]
* SGCE (123606444): epsilon-sarcoglycan [K27061]
* SGCZ (123586235): zeta-sarcoglycan [K27062]
